Glutathione metabolism in Streptomyces hawaiiensis

Class: Sulfur metabolism. Proteins placed by automatic annotation (unreviewed entries).

Member: gamma-glutamyltransferase (EC 2.3.2.2); glutathione gamma-glutamate hydrolase (EC 3.4.19.13). Genes: ggt (CEB94_33905, A0A6G5RMJ5)
  an N-terminal (5-L-glutamyl)-[peptide] + an alpha-amino acid = 5-L-glutamyl amino acid + an N-terminal L-alpha-aminoacyl-[peptide] [RHEA:23904]
  glutathione + H2O = L-cysteinylglycine + L-glutamate [RHEA:28807]
  an S-substituted glutathione + H2O = an S-substituted L-cysteinylglycine + L-glutamate [RHEA:59468]
